acetaldehyde biosynthesis I

Organism: Zostera marina
Source: ZmarinaCyc enzyme list, placed on PMN pathways by enzyme name (computationally predicted pathway/genome database)

Reactions in order:
1. ethanol + NAD+ <=> acetaldehyde + NADH + H+ (EC 1.1.1.1; ALCOHOL-DEHYDROG-RXN)
   enzyme: alcohol dehydrogenase, encoded by Zosma02g03990, Zosma01g09080, Zosma05g23930, Zosma01g38230, Zosma04g21040, Zosma04g21060, Zosma03g36670

Genes (7): Zosma02g03990, Zosma01g09080, Zosma05g23930, Zosma01g38230, Zosma04g21040, Zosma04g21060, Zosma03g36670

Identifier: PWY-6333
Synonyms: anoxic acetaldehyde biosynthesis; flooding related acetaldehyde biosynthesis
Pathway class: Acetaldehyde Biosynthesis
Linked pathways: pyruvate -> glycolysis I (from glucose 6-phosphate)
Evidence in the reference record: experimental
References: PMID 12857811

Summary (from the reference record of this pathway):
Acetaldehyde is one of the products that are released by plants into the atmosphere. This compound is reactive and of immense interest to atmospheric chemists, who are not able to account for large amounts of biogenic acetaldehyde [PMID 19538397]. This pathway describes the biosynthesis of acetaldehyde under flooding conditions. Under these conditions acetaldehyde is primarily emmited from the roots. One source of acetaldehyde is ethanol, which is produced under anoxic conditions. The ethanol is reduced to acetaldehyde by alcohol dehydrogenase enzymes. Another source for acetaldehyde is pyruvate. The roots use glycosis as the main source of ATP under flooding, resulting in pyruvate formation. The pyruvate is decarboxylated by the pyruvate decarboxylase (PDC) to form acetaldehyde. Pyruvic decarboxylase (PDC) is essential for the survival of plants under anaerobic conditions [PMID 8806407]. Sequence comparison of cis-regulating signals of acetaldehyde dehydrogenase (adh) from different species such as Nicotiana tabacum, Pisum sativum and Zea mays showed that a short stretch of the promoter region may be involved in the anaerobic regulation of plant adh genes [PMID 3309331].
